A KEGG organism pathway
Organism: Mannheimia succiniciproducens (Prokaryotes > Bacteria > other Gammaproteobacteria > Basfia)
Derived from the reference map by orthology, which does not show that the pathway is active here.

Interactions and regulation (reference wiring, genes placed by orthology):
  Key: -> activation, -| inhibition, => induced expression, =| repressed expression, --- binding, -+- dissociation, ..> indirect effect, -/- lost interaction, ... state change.
  Sulfate/Thiosulfate is linked to the complex of cysA + cysU + sbp (relation type not given)
  L-Arginine is linked to the complex of glnQ + artM + artI (relation type not given)
  Spermidine/Putrescine is linked to the complex of malK + potB + potC + potD (relation type not given)
  Thiamine is linked to the complex of malK + thiP + tbpA (relation type not given)
  Fe3+ is linked to the complex of malK + thiP + tbpA (relation type not given)
  Molybdate is linked to the complex of modF + cysA + cysU + modA (relation type not given)
  L-Cystine is linked to the complex of glnQ + artM + artI (relation type not given)
  Lipoprotein is linked to the complex of phnL + MS1185 [lolC_E_F]/MS1187 [lolC_E_F] (relation type not given)
  Lipopolysaccharide is linked to the complex of MS1716 [lptB] + MS1548 [lptG] + MS1549 [lptF] (relation type not given)
  Heme is linked to the complex of ccmA + ccmB + ccmC (relation type not given)
  Maltose/Maltodextrin is linked to the complex of malK + malG + malF + malE (relation type not given)
  Betaine/Choline/L-Proline is linked to the complex of proV + proW + proX (relation type not given)
  Galactose oligosaccharide/Cyclomaltodextrin/Maltodextrin is linked to malK (relation type not given)
  Mannitol/D-Sorbitol is linked to malK (relation type not given)
  D-Methionine is linked to the complex of abc + MS0433 [metI] + nlpA (relation type not given)
  Dipeptide/Heme/5-Aminolevulinate is linked to the complex of oppF + dppD + dppC + dppB + oppA (relation type not given)
  alpha,alpha-Trehalose/Maltose is linked to malK (relation type not given)
  Nickel(2+) is linked to the complex of oppF + dppD + dppC + dppB + oppA (relation type not given)
  Phospholipid is linked to the complex of MS1713 [mlaF] + MS1712 [mlaE] + MS1710 [mlaC] + MS1711 [mlaD] + MS1709 [mlaB] (relation type not given)
  Fe(III)hydroxamate is linked to the complex of fecB + btuC + fepC (relation type not given)
  Zinc cation is linked to the complex of znuC + znuB + znuA (relation type not given)
  L-Arabinose is linked to the complex of mglA + araH + rbsB (relation type not given)
  Methyl beta-D-galactoside is linked to the complex of mglA + araH + rbsB (relation type not given)
  AI-2/D-Ribose/D-Xylose is linked to the complex of mglA + araH + rbsB (relation type not given)

Genes:
  sbp (MS1255): Sbp protein [K02048]
  cysU (MS1259): CysU protein [K02046]
  cysU (MS1260): CysU protein [K02047]
  cysA (MS1261): CysA protein [K02045; EC 7.3.2.3]
  modA (MS1342): ModA protein [K02020]
  cysU (MS1341): CysU protein [K02018]
  cysA (MS1340): CysA protein [K02017; EC 7.3.2.5]
  modF (MS0833): ModF protein [K05776]
  tbpA (MS1370): TbpA protein [K02012]
  tbpA (MS1583): TbpA protein [K02012]
  tbpA (MS1585): TbpA protein [K02012]
  thiP (MS1586): ThiP protein [K02011]
  malK (MS1587): MalK protein [K02010; EC 7.2.2.7]
  tbpA (MS1526): TbpA protein [K02064]
  thiP (MS1525): ThiP protein [K02063]
  malK (MS1524): MalK protein [K02062; EC 7.6.2.15]
  potD (MS0809): PotD protein [K11069]
  potD (MS2292): PotD protein [K11069]
  potC (MS0810): PotC protein [K11070]
  potB (MS0811): PotB protein [K11071]
  malK (MS0812): MalK protein [K11072; EC 7.6.2.11]
  proX (MS0551): ProX protein [K02002]
  proW (MS0550): ProW protein [K02001]
  proV (MS0549): ProV protein [K02000; EC 7.6.2.9]
  malE (MS2068): MalE protein [K10108]
  malF (MS2069): MalF protein [K10109]
  malG (MS2070): MalG protein [K10110]
  malK (MS2067): MalK protein [K10111; EC 7.5.2.-]
  MS1710: unknown [K07323]
  MS1711: unknown [K02067]
  MS1712: unknown [K02066]
  MS1709: unknown [K07122]
  MS1713: unknown [K02065]
  rbsB (MS0201): RbsB protein [K10439]
  rbsB (MS1612): RbsB protein [K10439]
  araH (MS0199): AraH protein [K10440]
  araH (MS1610): AraH protein [K10440]
  mglA (MS0200): MglA protein [K10441; EC 7.5.2.7]
  mglA (MS1611): MglA protein [K10441; EC 7.5.2.7]
  rbsB (MS0063): RbsB protein [K10537]
  araH (MS0061): AraH protein [K10538]
  mglA (MS0062): MglA protein [K10539; EC 7.5.2.12]
  rbsB (MS0639): RbsB protein [K10540]
  rbsB (MS0643): RbsB protein [K10540]
  araH (MS0641): AraH protein [K10541]
  mglA (MS0642): MglA protein [K10542; EC 7.5.2.11]
  artI (MS0220): ArtI protein [K09997]
  artI (MS0704): ArtI protein [K09997]
  artM (MS0222): ArtM protein [K09998]
  artM (MS0221): ArtM protein [K09999]
  glnQ (MS0219): GlnQ protein [K10000; EC 7.4.2.1]
  artI (MS1277): ArtI protein [K02424]
  artM (MS1276): ArtM protein [K10009]
  glnQ (MS1275): GlnQ protein [K10010; EC 7.4.2.1]
  nlpA (MS0432): NlpA protein [K02073]
  MS0433: unknown [K02072]
  abc (MS0434): Abc protein [K02071]
  oppA (MS2053): OppA protein [K12368]
  dppB (MS1367): DppB protein [K12369]
  dppC (MS1366): DppC protein [K12370]
  dppD (MS1365): DppD protein [K12371]
  oppF (MS1364): OppF protein [K12372]
  oppA (MS0856): OppA protein [K19226]
  dppB (MS0855): DppB protein [K19227]
  dppC (MS0854): DppC protein [K19228]
  dppD (MS0853): DppD protein [K19229]
  oppF (MS0852): OppF protein [K19230]
  oppA (MS0466): OppA protein [K15584]
  dppB (MS0465): DppB protein [K15585]
  dppC (MS0464): DppC protein [K15586]
  dppD (MS0463): DppD protein [K15587; EC 7.2.2.11]
  oppF (MS0462): OppF protein [K10824; EC 7.2.2.11]
  fecB (MS1202): FecB protein [K23227]
  btuC (MS1203): BtuC protein [K23228]
  fepC (MS1201): FepC protein [K10829; EC 7.2.2.16]
  znuA (MS1457): ZnuA protein [K09815]
  znuB (MS0789): ZnuB protein [K09816]
  znuC (MS0790): ZnuC protein [K09817; EC 7.2.2.20]
  MS1185: unknown [K09808]
  MS1187: unknown [K09808]
  phnL (MS1186): PhnL protein [K09810; EC 7.6.2.-]
  ccmD (MS0604): CcmD protein [K02196]
  ccmC (MS0603): CcmC protein [K02195]
  ccmB (MS0602): CcmB protein [K02194]
  ccmA (MS0601): CcmA protein [K02193; EC 7.6.2.5]
  MS1549: unknown [K07091]
  MS1548: unknown [K11720]
  MS1716: unknown [K06861; EC 7.5.2.5]
  ftsX (MS0007): FtsX protein [K09811]
  ftsE (MS0008): FtsE protein [K09812]
  mdlB (MS0932): MdlB protein [K11085; EC 7.5.2.6]
  mdlB (MS0394): MdlB protein [K18893]
  mdlB (MS0949): MdlB protein [K16012]
  mdlB (MS0950): MdlB protein [K16013]
  MS1129: unknown [K05685; EC 7.6.2.-]
  mdlB (MS1204): MdlB protein [K06159]
  sbmA (MS0290): SbmA protein [K02471]
  sbmA (MS1316): SbmA protein [K02471]

This pathway is ABC transporters - Mannheimia succiniciproducens.
KEGG pathway msu02010
Class: Environmental Information Processing > Membrane transport

The ATP-binding cassette (ABC) transporters form one of the largest known protein families, and are widespread in bacteria, archaea, and eukaryotes. They couple ATP hydrolysis to active transport of a wide variety of substrates such as ions, sugars, lipids, sterols, peptides, proteins, and drugs. The structure of a prokaryotic ABC transporter usually consists of three components; typically two integral membrane proteins each having six transmembrane segments, two peripheral proteins that bind and hydrolyze ATP, and a periplasmic (or lipoprotein) substrate-binding protein. Many of the genes for the three components form operons as in fact observed in many bacterial and archaeal genomes. On the other hand, in a typical eukaryotic ABC transporter, the membrane spanning protein and the ATP-binding protein are fused, forming a multi-domain protein with the membrane-spanning domain (MSD) and the nucleotide-binding domain (NBD).
